Butanoate metabolism in Streptococcus mutans ERR2221174
Subsystem of AGORA2 Streptococcus mutans ERR2221174, a genome-scale metabolic model of Streptococcus mutans ERR2221174, version 2.01. It holds 5 reactions and 8 genes.

1. acetolactate decarboxylase, EC 4.1.1.5
   (S)-2-Acetolactate + H+ => (R)-Acetoin + CO2  (cytosol)
   Genes: ERR2221174.contigs.RAST.CDS.1817

2. acetoin dehydrogenase complex, EC 2.3.1.190
   (R)-Acetoin + CoA + NAD+ <=> Acetaldehyde + Acetyl-CoA + H+ + NADH  (cytosol)
   Genes: ERR2221174.contigs.RAST.CDS.331 and ERR2221174.contigs.RAST.CDS.333 and ERR2221174.contigs.RAST.CDS.334 and ERR2221174.contigs.RAST.CDS.332

3. R R butanediol dehydrogenase, EC 1.1.1.4
   R R 2 3 Butanediol + NAD+ <=> (R)-Acetoin + H+ + NADH  (cytosol)
   Genes: ERR2221174.contigs.RAST.CDS.253

4. acyl-CoA dehydrogenase (butanoyl-CoA), EC 1.3.8.1
   crotonoyl-CoA(4-) + H+ + NADH <=> Butanoyl-CoA + NAD+  (cytosol)
   Genes: ERR2221174.contigs.RAST.CDS.1035

5. succinate-semialdehyde dehydrogenase (NAD), reversible, EC 1.2.1.16, 1.2.1.24
   H2O + NAD+ + Succinic semialdehyde <=> 2 H+ + NADH + Succinate  (cytosol)
   Genes: ERR2221174.contigs.RAST.CDS.1492